Organism: Acinetobacter wuhouensis. Proteins placed by automatic annotation (unreviewed entries).

Sub-pathway: 5-aminolevulinate from L-glutamyl-tRNA(Glu)
Step 1 of 2: glutamyl-tRNA reductase (EC 1.2.1.70). Genes: hemA (EXU28_13000, A0A385C1D0)
  (S)-4-amino-5-oxopentanoate + tRNA(Glu) + NADP(+) = L-glutamyl-tRNA(Glu) + NADPH + H(+) [RHEA:12344]
Step 2 of 2: glutamate-1-semialdehyde 2,1-aminomutase (EC 5.4.3.8). Genes: hemL (EXU28_14580, A0A4V2DMS8)
  (S)-4-amino-5-oxopentanoate = 5-aminolevulinate [RHEA:14265]

Sub-pathway: coproporphyrinogen-III from 5-aminolevulinate
Step 1 of 4: porphobilinogen synthase (EC 4.2.1.24). Genes: hemB (EXU28_08770, A0A4Q7AHD2)
  2 5-aminolevulinate = porphobilinogen + 2 H2O + H(+) [RHEA:24064]
Step 2 of 4: hydroxymethylbilane synthase (EC 2.5.1.61). Genes: hemC (EXU28_03160, A0A3G2T7F0)
  4 porphobilinogen + H2O = hydroxymethylbilane + 4 NH4(+) [RHEA:13185]
Step 3 of 4: uroporphyrinogen-III synthase (EC 4.2.1.75). Genes: EXU28_03155 (A0A4Q7AIP7)
  hydroxymethylbilane = uroporphyrinogen III + H2O [RHEA:18965]
Step 4 of 4: uroporphyrinogen decarboxylase (EC 4.1.1.37). Genes: hemE (EXU28_14145, A0A4Q7AFY8)
  uroporphyrinogen III + 4 H(+) = coproporphyrinogen III + 4 CO2 [RHEA:19865]

Sub-pathway: protoporphyrinogen-IX from coproporphyrinogen-III (AdoMet route)
Step 1 of 1: coproporphyrinogen dehydrogenase (EC 1.3.98.3). Genes: hemN (EXU28_11210, A0A4Q7AHS3)
  coproporphyrinogen III + 2 S-adenosyl-L-methionine = protoporphyrinogen IX + 2 5'-deoxyadenosine + 2 L-methionine + 2 CO2 [RHEA:15425]

Sub-pathway: protoporphyrinogen-IX from coproporphyrinogen-III (O2 route)
Step 1 of 1: coproporphyrinogen oxidase (EC 1.3.3.3). Genes: hemF (EXU28_11215, A0A4Q7AMI8)
  coproporphyrinogen III + O2 + 2 H(+) = protoporphyrinogen IX + 2 CO2 + 2 H2O [RHEA:18257]

Sub-pathway: protoporphyrin-IX from protoporphyrinogen-IX
Step 1 of 1. Genes: hemJ (EXU28_15235, A0A3G2T5G2)
  protoporphyrinogen IX + 3 A = protoporphyrin IX + 3 AH2 [RHEA:62000]

Pathway: protoporphyrin-IX biosynthesis (porphyrin-containing compound metabolism) in Acinetobacter wuhouensis.
